A KEGG organism pathway
Organism: Providencia rettgeri (Prokaryotes > Bacteria > Enterobacteria > Providencia)
Genes are placed on KEGG's reference pathway by orthology. The organism may not use every step.

[Reaction sequence 1]
Step 1: UDP-N-acetyl-alpha-D-glucosamine => UDP-3-O-(3-hydroxytetradecanoyl)-N-acetylglucosamine. (3R)-3-Hydroxytetradecanoyl-[acyl-carrier protein] + UDP-N-acetyl-alpha-D-glucosamine <=> Acyl-carrier protein + UDP-3-O-(3-hydroxytetradecanoyl)-N-acetylglucosamine (R04567, EC 2.3.1.129). Catalysed by UDP-N-acetylglucosamine acyltransferase: lpxA (RB151_035360).
Step 2: UDP-3-O-(3-hydroxytetradecanoyl)-N-acetylglucosamine => UDP-3-O-(3-hydroxytetradecanoyl)-D-glucosamine. UDP-3-O-(3-hydroxytetradecanoyl)-N-acetylglucosamine + H2O <=> UDP-3-O-(3-hydroxytetradecanoyl)-D-glucosamine + Acetate (R04587, EC 3.5.1.108). Catalysed by UDP-3-O-[3-hydroxymyristoyl] N-acetylglucosamine deacetylase: lpxC (RB151_030390).
Step 3: UDP-3-O-(3-hydroxytetradecanoyl)-D-glucosamine => UDP-2,3-bis(3-hydroxytetradecanoyl)glucosamine. UDP-3-O-(3-hydroxytetradecanoyl)-D-glucosamine + (3R)-3-Hydroxytetradecanoyl-[acyl-carrier protein] <=> UDP-2,3-bis(3-hydroxytetradecanoyl)glucosamine + Acyl-carrier protein (R04550, EC 2.3.1.191). Catalysed by UDP-3-O-[3-hydroxymyristoyl] glucosamine N-acyltransferase: lpxD (RB151_035380).
Step 4: UDP-2,3-bis(3-hydroxytetradecanoyl)glucosamine => Lipid X. UDP-2,3-bis(3-hydroxytetradecanoyl)glucosamine + H2O <=> UMP + Lipid X (R04549, EC 3.6.1.54). Catalysed by UDP-2,3-diacylglucosamine hydrolase: lpxH (RB151_033460).
Step 5: UDP-2,3-bis(3-hydroxytetradecanoyl)glucosamine + Lipid X => Lipid A disaccharide. UDP-2,3-bis(3-hydroxytetradecanoyl)glucosamine + Lipid X <=> UDP + Lipid A disaccharide (R04606, EC 2.4.1.182). Catalysed by lipid-A-disaccharide synthase: lpxB (RB151_035350).
Step 6: Lipid A disaccharide => 2,3,2'3'-Tetrakis(3-hydroxytetradecanoyl)-D-glucosaminyl-1,6-beta-D-glucosamine 1,4'-bisphosphate. ATP + Lipid A disaccharide <=> ADP + 2,3,2'3'-Tetrakis(3-hydroxytetradecanoyl)-D-glucosaminyl-1,6-beta-D-glucosamine 1,4'-bisphosphate (R04657, EC 2.7.1.130). Catalysed by tetraacyldisaccharide 4'-kinase: lpxK (RB151_013210).
Step 7: 2,3,2'3'-Tetrakis(3-hydroxytetradecanoyl)-D-glucosaminyl-1,6-beta-D-glucosamine 1,4'-bisphosphate => 3-Deoxy-D-manno-octulosonyl-lipid IV(A). 2,3,2'3'-Tetrakis(3-hydroxytetradecanoyl)-D-glucosaminyl-1,6-beta-D-glucosamine 1,4'-bisphosphate + CMP-3-deoxy-D-manno-octulosonate <=> 3-Deoxy-D-manno-octulosonyl-lipid IV(A) + CMP (R04658, EC 2.4.99.12). Catalysed by 3-deoxy-D-manno-octulosonic-acid transferase: waaA (RB151_044270).
Step 8: 3-Deoxy-D-manno-octulosonyl-lipid IV(A) => KDO2-lipid IVA. 3-Deoxy-D-manno-octulosonyl-lipid IV(A) + CMP-3-deoxy-D-manno-octulosonate <=> KDO2-lipid IVA + CMP (R05074, EC 2.4.99.13). Catalysed by 3-deoxy-D-manno-octulosonic-acid transferase: waaA.
Step 9: KDO2-lipid IVA => Lauroyl-KDO2-lipid IV(A). Dodecanoyl-[acyl-carrier protein] + KDO2-lipid IVA <=> Lauroyl-KDO2-lipid IV(A) + Acyl-carrier protein (R05146, EC 2.3.1.241). Catalysed by Kdo2-lipid IVA lauroyltransferase/acyltransferase: htrB_1 (RB151_014230).
Step 10: Lauroyl-KDO2-lipid IV(A) => KDO2-lipid A. Tetradecanoyl-[acp] + Lauroyl-KDO2-lipid IV(A) <=> KDO2-lipid A + Acyl-carrier protein (R05075, EC 2.3.1.243). Catalysed by lauroyl-Kdo2-lipid IVA myristoyltransferase: msbB (RB151_020960).

[Further reactions]
Undecaprenyl phosphate alpha-L-Ara4N + 2,3,2'3'-Tetrakis(3-hydroxytetradecanoyl)-D-glucosaminyl-1,6-beta-D-glucosamine 1,4'-bisphosphate => Lipid IIA. Undecaprenyl phosphate alpha-L-Ara4N + 2,3,2'3'-Tetrakis(3-hydroxytetradecanoyl)-D-glucosaminyl-1,6-beta-D-glucosamine 1,4'-bisphosphate <=> Lipid IIA + di-trans,poly-cis-Undecaprenyl phosphate (R09773, EC 2.4.2.43). Catalysed by 4-amino-4-deoxy-L-arabinose transferase: arnT_1 (RB151_004810), arnT_3 (RB151_019270).
Lipid IIA => Lipid IIB. Palmitoylphosphatidylcholine + Lipid IIA <=> 2-Acyl-sn-glycero-3-phosphocholine + Lipid IIB (R12206, EC 2.3.1.251). Catalysed by lipid IVA palmitoyltransferase: pagP (RB151_024850).
2,3,2'3'-Tetrakis(3-hydroxytetradecanoyl)-D-glucosaminyl-1,6-beta-D-glucosamine 1,4'-bisphosphate => Lipid IVB. Palmitoylphosphatidylcholine + 2,3,2'3'-Tetrakis(3-hydroxytetradecanoyl)-D-glucosaminyl-1,6-beta-D-glucosamine 1,4'-bisphosphate <=> 2-Acyl-sn-glycero-3-phosphocholine + Lipid IVB (R12187, EC 2.3.1.251). Catalysed by lipid IVA palmitoyltransferase: pagP.
Undecaprenyl phosphate alpha-L-Ara4N + Lipid IVB => Lipid IIB. Undecaprenyl phosphate alpha-L-Ara4N + Lipid IVB <=> Lipid IIB + di-trans,poly-cis-Undecaprenyl phosphate (R12207, EC 2.4.2.43). Catalysed by 4-amino-4-deoxy-L-arabinose transferase: arnT_1, arnT_3.
Deacyl-lipid IVA => Deacyl-lipid IVB. Palmitoylphosphatidylcholine + Deacyl-lipid IVA <=> 2-Acyl-sn-glycero-3-phosphocholine + Deacyl-lipid IVB (R12200, EC 2.3.1.251). Catalysed by lipid IVA palmitoyltransferase: pagP.
KDO2-lipid IVA => (9Z)-Hexadec-9-enoyl-KDO2-lipid IV(A). Hexadecenoyl-[acyl-carrier protein] + KDO2-lipid IVA <=> (9Z)-Hexadec-9-enoyl-KDO2-lipid IV(A) + Acyl-carrier protein (R10906, EC 2.3.1.242). Catalysed by KDO2-lipid IV(A) palmitoleoyltransferase: htrB_2 (RB151_026350).
(9Z)-Hexadec-9-enoyl-KDO2-lipid IV(A) => Palmitoleoyl-myristoyl-KDO2-lipid A. Tetradecanoyl-[acp] + (9Z)-Hexadec-9-enoyl-KDO2-lipid IV(A) <=> Palmitoleoyl-myristoyl-KDO2-lipid A + Acyl-carrier protein (R12197, EC 2.3.1.243). Catalysed by lauroyl-Kdo2-lipid IVA myristoyltransferase: msbB.
Undecaprenyl phosphate alpha-L-Ara4N + KDO2-lipid A => alpha-Kdo-(2->4)-alpha-Kdo-(2->6)-[4-P-L-Ara4N]-lipid A. KDO2-lipid A + Undecaprenyl phosphate alpha-L-Ara4N <=> alpha-Kdo-(2->4)-alpha-Kdo-(2->6)-[4-P-L-Ara4N]-lipid A + di-trans,poly-cis-Undecaprenyl phosphate (R09781, EC 2.4.2.43). Catalysed by 4-amino-4-deoxy-L-arabinose transferase: arnT_1, arnT_3.
KDO2-lipid A => C16-KDO2-lipid A. Palmitoylphosphatidylcholine + KDO2-lipid A <=> 2-Acyl-sn-glycero-3-phosphocholine + C16-KDO2-lipid A (R12211, EC 2.3.1.251). Catalysed by lipid IVA palmitoyltransferase: pagP.
Octadecanoyl-[acyl-carrier protein] + H. pylori KDO2-lipid IVA <=> Stearoyl-KDO2-lipid IVA + Acyl-carrier protein (R12193, EC 2.3.1.-). Catalysed by Kdo2-lipid IVA lauroyltransferase/acyltransferase: htrB_1.
3-Deoxy-D-manno-octulosonyl-lipid IV(A) + CMP-3-deoxy-D-manno-octulosonate <=> Di[3-deoxy-D-manno-octulosonyl]-lipid IV(A) + CMP (R06285, EC 2.4.99.13). Catalysed by 3-deoxy-D-manno-octulosonic-acid transferase: waaA.

[Other genes on the map]
rfaC (RB151_044240): Lipopolysaccharide heptosyltransferase 1 [K02841; EC 2.4.99.23]
rfaF (RB151_044230): ADP-heptose--LPS heptosyltransferase 2 [K02843; EC 2.4.99.24]
rfaP (RB151_044350): Lipopolysaccharide core heptose(I) kinase RfaP [K02848; EC 2.7.1.235]
eptC (RB151_008250): Phosphoethanolamine transferase EptC [K19353; EC 2.7.8.-]
rfaQ (RB151_044370): Lipopolysaccharide core heptosyltransferase RfaQ [K02849; EC 2.4.99.25]
epsJ (RB151_006030): putative glycosyltransferase EpsJ [K19354; EC 2.4.1.-]
rfaY (RB151_044520): Lipopolysaccharide core heptose(II) kinase RfaY [K02850; EC 2.7.1.-]
rfaG (RB151_044360): Lipopolysaccharide core biosynthesis protein RfaG [K02844; EC 2.4.1.-]
gspA_3 (RB151_044340): General stress protein A [K03275; EC 2.4.1.-]
gspA_2 (RB151_044330): General stress protein A [K03276; EC 2.4.1.-]

[Compounds on the reference map, across all species]
UDP-N-acetyl-alpha-D-glucosamine; Acyl-carrier protein; 3-Deoxy-D-manno-octulosonate; Octadecanoyl-[acyl-carrier protein]; CMP-3-deoxy-D-manno-octulosonate; UDP-2,3-bis(3-hydroxytetradecanoyl)glucosamine; UDP-3-O-(3-hydroxytetradecanoyl)-N-acetylglucosamine; Lipid X; 2,3,2'3'-Tetrakis(3-hydroxytetradecanoyl)-D-glucosaminyl-1,6-beta-D-glucosamine 1,4'-bisphosphate; Lipid A disaccharide; Dodecanoyl-[acyl-carrier protein]; Tetradecanoyl-[acp]; UDP-3-O-(3-hydroxytetradecanoyl)-D-glucosamine; 3-Deoxy-D-manno-octulosonyl-lipid IV(A); KDO2-lipid IVA; KDO2-lipid A; Lauroyl-KDO2-lipid IV(A); ADP-L-glycero-beta-D-manno-heptose; Undecaprenyl phosphate alpha-L-Ara4N; 4-O-Phospho-alpha-Kdo-(2->6)-lipid IVA; Lipid IIA; alpha-Kdo-(2->4)-alpha-Kdo-(2->6)-[4-P-L-Ara4N]-lipid A; (9Z)-Hexadec-9-enoyl-KDO2-lipid IV(A); KDO2-lipid A 1-diphosphate; PEtN-KDO2-lipid A; KDO2-lipid A 1-(2-aminoethyl diphosphate); KDO2-lipid A 1,4'-bis(2-aminoethyl diphosphate); Lipid IVB; Deacyl-lipid IVB; Deacyl-lipid IVA; H. pylori KDO2-lipid A; Palmitoleoyl-myristoyl-KDO2-lipid A; 3'-O-Deacylated KDO2-lipid A; C16-KDO2-lipid A; 1-Dephospho-KDO2-lipid A; 1-PEtN-KDO2-lipid A; 1-PEtN-KDO-lipid A; 4'-Dephosphorylated 1-PEtN-KDO-lipid A; H. pylori KDO-lipid A; Stearoyl-KDO2-lipid IVA; Lipid IIB; (S)-2-Hydroxymyristate-modified lipid A; H. pylori KDO2-lipid IVA

This pathway is Lipopolysaccharide biosynthesis - Providencia rettgeri.
KEGG pathway prg00540
Class: Metabolism > Glycan biosynthesis and metabolism

Lipopolysaccharide (LPS) is the major component of the outer membrane of Gram-negative bacteria consisting of three domains: a hydrophobic anchor called lipid A, a non-repeating core oligosaccharide (OS) and a repetitive glycan polymer called O-antigen or O-polysaccharide (O-PS). The enzymes for the biosynthesis of lipid A are well conserved among Gram-negative bacterial species. The core OS connecting lipid A with O-antigen is divided into inner and outer parts. Five core types, K-12 and R1-R4, are identified in Escherichia coli, with the common inner part composed of Kdo (ketodeoxyoctulosonic acid) and Hep (heptose) residues and the outer part made of various sugar residues. O-antigen is the most variable part used for serotyping of pathogenic Escherichia coli, where about 170 types are known. All three domains are involved in toxicity, pathogenicity, antimicrobial resistance and other activities.

[Modules complete in this genome]
KDO2-lipid A biosynthesis, Raetz pathway, LpxL-LpxM type (M00060)

[Related pathways]
Amino sugar and nucleotide sugar metabolism; Biosynthesis of various nucleotide sugars
